Glycerophospholipid metabolism in Eubacterium ramulus ERR1022349 (part 1 of 2)
Subsystem of AGORA2 Eubacterium ramulus ERR1022349, a genome-scale metabolic model of Eubacterium ramulus ERR1022349, version 2.01. It holds 144 reactions and 16 genes.

1. 14-methyl-hexa-decanoyl-ACP[acyl-carrier-protein] transferase, EC 2.3.1.180
   14-methyl-hexa-decanoyl-ACP + CoA <-> acyl carrier protein + fa12coa,Anteiso-C17:0 CoA Anteisoheptadecanoyl-CoA  (cytosol)
   Genes: ERR1022349.contigs.RAST.CDS.805
   MetaNetX MNXR53361

2. 2-methylbutanoyl-CoA[acyl-carrier-protein] transferase, EC 2.3.1.180
   2-methylbutanoyl-CoA(4-) + acyl carrier protein <-> 2-methylbutanoyl-ACP,2-methylbutyryl-ACP + CoA  (cytosol)
   Genes: ERR1022349.contigs.RAST.CDS.805
   MetaNetX MNXR53357

3. 12-methyl-tetra-decanoyl-ACP[acyl-carrier-protein] transferase, EC 2.3.1.180
   12-methyl-tetra-decanoyl-ACP + CoA <-> acyl carrier protein + fa4coa,Anteiso-C15:0 CoA Anteisopentadecanoyl-CoA  (cytosol)
   Genes: ERR1022349.contigs.RAST.CDS.805
   MetaNetX MNXR53360

4. 2-methylpropionyl-CoA[acyl-carrier-protein] transferase, EC 2.3.1.180
   acyl carrier protein + isobutyryl-CoA(4-) <-> 2-methylpropionyl-ACP,isobutyryl-ACP + CoA  (cytosol)
   Genes: ERR1022349.contigs.RAST.CDS.805
   MetaNetX MNXR53359

5. 14-methyl-pentadecanoyl-ACP[acyl-carrier-protein] transferase, EC 2.3.1.180
   14-methyl-pentadecanoyl-ACP + CoA <-> acyl carrier protein + fa6coa,Iso-C16:0 CoA Isohexadecanoyl-CoA  (cytosol)
   Genes: ERR1022349.contigs.RAST.CDS.805
   MetaNetX MNXR53365

6. 15-methyl-hexa-decanoyl-ACP[acyl-carrier-protein] transferase, EC 2.3.1.180
   15-methyl-hexa-decanoyl-ACP + CoA <-> acyl carrier protein + fa11coa, Iso-C17:0 CoA Isoheptadecanoyl-CoA  (cytosol)
   Genes: ERR1022349.contigs.RAST.CDS.805
   MetaNetX MNXR53363

7. 13-methyl-tetra-decanoyl-ACP[acyl-carrier-protein] transferase, EC 2.3.1.180
   13-methyl-tetra-decanoyl-ACP + CoA <-> acyl carrier protein + fa3coa,Iso-C15:0 CoA Isopentadecanoyl-CoA  (cytosol)
   Genes: ERR1022349.contigs.RAST.CDS.805
   MetaNetX MNXR53362

8. 12-methyl-tridecanoyl-ACP[acyl-carrier-protein] transferase, EC 2.3.1.180
   12-methyl-tridecanoyl-ACP + CoA <-> acyl carrier protein + fa1coa,Iso-C14:0 CoA Isotetradecanoyl-CoA  (cytosol)
   Genes: ERR1022349.contigs.RAST.CDS.805
   MetaNetX MNXR53364

9. 3-methylbutanoyl-CoA[acyl-carrier-protein] transferase, EC 2.3.1.180
   acyl carrier protein + Isovaleryl-CoA <-> 3-methylbutanoyl-ACP,isovaleryl-ACP + CoA  (cytosol)
   Genes: ERR1022349.contigs.RAST.CDS.805
   MetaNetX MNXR53358

10. hexadecanoyl-ACP[acyl-carrier-protein] transferase, EC 2.3.1.180
   CoA + Palmitoyl-ACP (n-C16:0ACP) <-> acyl carrier protein + Palmitoyl-CoA (n-C16:0CoA)  (cytosol)
   Genes: ERR1022349.contigs.RAST.CDS.805
   MetaNetX MNXR78083

11. stearyl-ACP[acyl-carrier-protein] transferase, EC 2.3.1.180
   CoA + Octadecanoyl-ACP (n-C18:0ACP) <-> acyl carrier protein + Stearoyl-CoA (n-C18:0CoA)  (cytosol)
   Genes: ERR1022349.contigs.RAST.CDS.805
   MetaNetX MNXR53368

12. tetradecanoyl-ACP[acyl-carrier-protein] transferase, EC 2.3.1.180
   CoA + Myristoyl-ACP (n-C14:0ACP) <-> acyl carrier protein + Tetradecanoyl-CoA (n-C14:0CoA)  (cytosol)
   Genes: ERR1022349.contigs.RAST.CDS.805
   MetaNetX MNXR53366

13. myristoyl-1-acylglycerol-3-phosphate O-acyltransferase, EC 2.3.1.51
   1-tetradecanoyl-sn-glycerol 3-phosphate + Tetradecanoyl-CoA (n-C14:0CoA) -> CoA + 1,2-ditetradecanoyl-sn-glycerol 3-phosphate  (cytosol)
   Genes: ERR1022349.contigs.RAST.CDS.949
   MetaNetX MNXR94333

14. CDP-diacylglycerol synthetase (n-C14:0), EC 2.7.7.41
   CTP + H+ + 1,2-ditetradecanoyl-sn-glycerol 3-phosphate -> CDP-1,2-ditetradecanoylglycerol + Diphosphate  (cytosol)
   Genes: ERR1022349.contigs.RAST.CDS.1003
   MetaNetX MNXR82152

15. Phosphatidylglycerol synthase (n-C14:0), EC 2.7.8.5
   CDP-1,2-ditetradecanoylglycerol + Glycerol 3-phosphate -> CMP + H+ + Phosphatidylglycerophosphate (ditetradecanoyl, n-C14:0)  (cytosol)
   Genes: ERR1022349.contigs.RAST.CDS.2816
   MetaNetX MNXR69693

16. phosphatidylglycerol phosphate phosphatase (n-C14:0), EC 3.1.3.27
   H2O + Phosphatidylglycerophosphate (ditetradecanoyl, n-C14:0) -> Phosphatidylglycerol (ditetradecanoyl, n-C14:0) + phosphate  (cytosol)
   Genes: ERR1022349.contigs.RAST.CDS.2379
   MetaNetX MNXR94243

17. myristoyl-cardiolipin synthase, EC 2.7.8.-
   2 Phosphatidylglycerol (ditetradecanoyl, n-C14:0) <-> cardiolipin (tetratetradecanoyl, n-C14:0) + Glycerol  (cytosol)
   Genes: ERR1022349.contigs.RAST.CDS.1816 or ERR1022349.contigs.RAST.CDS.3023
   MetaNetX MNXR94338

18. palmitoyl-cardiolipin synthase, EC 2.7.8.-
   2 Phosphatidylglycerol (dihexadecanoyl, n-C16:0) <-> cardiolipin (tetrahexadecanoyl, n-C16:0) + Glycerol  (cytosol)
   Genes: ERR1022349.contigs.RAST.CDS.3023 or ERR1022349.contigs.RAST.CDS.1816
   MetaNetX MNXR80553

19. stearoyl-cardiolipin synthase, EC 2.7.8.-
   2 Phosphatidylglycerol (dioctadecanoyl, n-C18:0) <-> cardiolipin (tetraoctadecanoyl, n-C18:0) + Glycerol  (cytosol)
   Genes: ERR1022349.contigs.RAST.CDS.1816 or ERR1022349.contigs.RAST.CDS.3023
   MetaNetX MNXR80555

20. anteisopentadecanoyl-cardiolipin synthase, EC 2.7.8.-
   2 Phosphatidylglycerol (12-methyl-tetradecanoyl, anteiso-C15) <-> cardiolipin (12-methyl-tetradecanoyl, anteiso-C15) + Glycerol  (cytosol)
   Genes: ERR1022349.contigs.RAST.CDS.3023 or ERR1022349.contigs.RAST.CDS.1816
   MetaNetX MNXR80560

21. anteisoheptadecanoyl-cardiolipin synthase, EC 2.7.8.-
   2 Phosphatidylglycerol (14-methyl-hexadecanoyl, anteiso-C17) <-> cardiolipin (14-methyl-hexadecanoyl, anteiso-C17) + Glycerol  (cytosol)
   Genes: ERR1022349.contigs.RAST.CDS.3023 or ERR1022349.contigs.RAST.CDS.1816
   MetaNetX MNXR80557

22. isotetradecanoyl-cardiolipin synthase, EC 2.7.8.-
   2 Phosphatidylglycerol (12-methyltridecanoyl, iso-C14) <-> cardiolipin (12-methyl-tridecanoyl, iso-C14) + Glycerol  (cytosol)
   Genes: ERR1022349.contigs.RAST.CDS.3023 or ERR1022349.contigs.RAST.CDS.1816
   MetaNetX MNXR80558

23. isopentadecanoyl-cardiolipin synthase, EC 2.7.8.-
   2 Phosphatidylglycerol (13-methyltetradecanoyl, iso-C15) <-> cardiolipin (13-methyl-tetradecanoyl, iso-C15) + Glycerol  (cytosol)
   Genes: ERR1022349.contigs.RAST.CDS.1816 or ERR1022349.contigs.RAST.CDS.3023
   MetaNetX MNXR80559

24. isohexadecanoyl-cardiolipin synthase, EC 2.7.8.-
   2 Phosphatidylglycerol (14-methylpentadecanoyl, iso-C16) <-> cardiolipin (14-methyl-pentadecanoyl, iso-C16) + Glycerol  (cytosol)
   Genes: ERR1022349.contigs.RAST.CDS.3023 or ERR1022349.contigs.RAST.CDS.1816
   MetaNetX MNXR80561

25. isoheptadecanoyl-cardiolipin synthase, EC 2.7.8.-
   2 Phosphatidylglycerol (15-methyl-hexadecanoyl, iso-C17) <-> cardiolipin (15-methyl-hexadecanoyl, iso-C17) + Glycerol  (cytosol)
   Genes: ERR1022349.contigs.RAST.CDS.3023 or ERR1022349.contigs.RAST.CDS.1816
   MetaNetX MNXR80556

26. Glycerol Kinase, EC 2.7.1.30
   ATP + Glycerol -> ADP + Glycerol 3-phosphate + H+  (cytosol)
   Genes: ERR1022349.contigs.RAST.CDS.433
   Rhea 21647; KEGG R00847; MetaNetX MNXR100348

27. glycerol-3-phosphate acyltransferase (C12:0), EC 2.3.1.15
   Dodecanoyl-ACP (n-C12:0ACP) + Glycerol 3-phosphate -> 1-acyl-sn-glycerol 3-phosphate(2-) + acyl carrier protein  (cytosol)
   Genes: ERR1022349.contigs.RAST.CDS.2195 and ERR1022349.contigs.RAST.CDS.2208
   MetaNetX MNXR55513

28. 1-tetradecanoyl-sn-glycerol 3-phosphate O-acyltransferase (n-C12:0), EC 2.3.1.51
   1-acyl-sn-glycerol 3-phosphate(2-) + Dodecanoyl-ACP (n-C12:0ACP) -> acyl carrier protein + 1,2-didodecanoyl-sn-glycerol 3-phosphate  (cytosol)
   Genes: ERR1022349.contigs.RAST.CDS.949
   MetaNetX MNXR68311

29. CDP-diacylglycerol synthetase (n-C12:0), EC 2.7.7.41
   CTP + H+ + 1,2-didodecanoyl-sn-glycerol 3-phosphate -> CDP-1,2-didodecanoylglycerol + Diphosphate  (cytosol)
   Genes: ERR1022349.contigs.RAST.CDS.1003
   MetaNetX MNXR68647

30. Phosphatidylglycerol synthase (n-C12:0), EC 2.7.8.5
   CDP-1,2-didodecanoylglycerol + Glycerol 3-phosphate -> CMP + H+ + Phosphatidylglycerophosphate (didodecanoyl, n-C12:0)  (cytosol)
   Genes: ERR1022349.contigs.RAST.CDS.2816
   MetaNetX MNXR69692

31. phosphatidylglycerol phosphate phosphatase (n-C14:0), EC 3.1.3.27
   H2O + Phosphatidylglycerophosphate (didodecanoyl, n-C12:0) -> Phosphatidylglycerol (didodecanoyl, n-C12:0) + phosphate  (cytosol)
   Genes: ERR1022349.contigs.RAST.CDS.2379
   MetaNetX MNXR69680

32. Lysophospholipase L1 (2-acylglycerophosphotidate, n-C12:0), EC 3.1.1.5
   1-acyl-sn-glycerol 3-phosphate(2-) + H2O -> laurate + Glycerol 3-phosphate + H+  (cytosol)
   Genes: ERR1022349.contigs.RAST.CDS.1797 or ERR1022349.contigs.RAST.CDS.1561
   MetaNetX MNXR3269

33. glycerol-3-phosphate acyltransferase (C14:0), EC 2.3.1.15
   Glycerol 3-phosphate + Myristoyl-ACP (n-C14:0ACP) -> 1-tetradecanoyl-sn-glycerol 3-phosphate + acyl carrier protein  (cytosol)
   Genes: ERR1022349.contigs.RAST.CDS.2195 and ERR1022349.contigs.RAST.CDS.2208
   MetaNetX MNXR69065

34. 1-tetradecanoyl-sn-glycerol 3-phosphate O-acyltransferase (n-C14:0), EC 2.3.1.51
   1-tetradecanoyl-sn-glycerol 3-phosphate + Myristoyl-ACP (n-C14:0ACP) -> acyl carrier protein + 1,2-ditetradecanoyl-sn-glycerol 3-phosphate  (cytosol)
   Genes: ERR1022349.contigs.RAST.CDS.949
   MetaNetX MNXR81582

35. Lysophospholipase L1 (2-acylglycerophosphotidate, n-C14:0), EC 3.1.1.5
   1-tetradecanoyl-sn-glycerol 3-phosphate + H2O -> Glycerol 3-phosphate + H+ + tetradecanoate (n-C14:0)  (cytosol)
   Genes: ERR1022349.contigs.RAST.CDS.1797 or ERR1022349.contigs.RAST.CDS.1561
   MetaNetX MNXR3270

36. glycerol-3-phosphate acyltransferase (C14:1), EC 2.3.1.15
   Glycerol 3-phosphate + cis-tetradec-7-enoyl-[acyl-carrier protein] (n-C14:1) -> 1-tetradec-7-enoyl-sn-glycerol 3-phosphate + acyl carrier protein  (cytosol)
   Genes: ERR1022349.contigs.RAST.CDS.2208 and ERR1022349.contigs.RAST.CDS.2195
   MetaNetX MNXR69066

37. 1-tetradec-7-enoyl-sn-glycerol 3-phosphate O-acyltransferase (n-C14:1), EC 2.3.1.51
   1-tetradec-7-enoyl-sn-glycerol 3-phosphate + cis-tetradec-7-enoyl-[acyl-carrier protein] (n-C14:1) -> acyl carrier protein + 1,2-ditetradec-7-enoyl-sn-glycerol 3-phosphate  (cytosol)
   Genes: ERR1022349.contigs.RAST.CDS.949
   MetaNetX MNXR68313

38. CDP-diacylglycerol synthetase (n-C14:1), EC 2.7.7.41
   CTP + H+ + 1,2-ditetradec-7-enoyl-sn-glycerol 3-phosphate -> CDP-1,2-ditetradec-7-enoylglycerol + Diphosphate  (cytosol)
   Genes: ERR1022349.contigs.RAST.CDS.1003
   MetaNetX MNXR68649

39. Phosphatidylglycerol synthase (n-C14:1), EC 2.7.8.5
   CDP-1,2-ditetradec-7-enoylglycerol + Glycerol 3-phosphate -> CMP + H+ + Phosphatidylglycerophosphate (ditetradec-7-enoyl, n-C14:1)  (cytosol)
   Genes: ERR1022349.contigs.RAST.CDS.2816
   MetaNetX MNXR69694

40. phosphatidylglycerol phosphate phosphatase (n-C14:1), EC 3.1.3.27
   H2O + Phosphatidylglycerophosphate (ditetradec-7-enoyl, n-C14:1) -> Phosphatidylglycerol (ditetradec-7-enoyl, n-C14:1) + phosphate  (cytosol)
   Genes: ERR1022349.contigs.RAST.CDS.2379
   MetaNetX MNXR94244

41. Lysophospholipase L1 (2-acylglycerophosphotidate, n-C14:1), EC 3.1.1.5
   1-tetradec-7-enoyl-sn-glycerol 3-phosphate + H2O -> Glycerol 3-phosphate + H+ + tetradecenoate (n-C14:1)  (cytosol)
   Genes: ERR1022349.contigs.RAST.CDS.1797 or ERR1022349.contigs.RAST.CDS.1561
   MetaNetX MNXR69333

42. glycerol-3-phosphate acyltransferase (C16:0), EC 2.3.1.15
   Glycerol 3-phosphate + Palmitoyl-ACP (n-C16:0ACP) -> 1-hexadecanoyl-sn-glycerol 3-phosphate + acyl carrier protein  (cytosol)
   Genes: ERR1022349.contigs.RAST.CDS.2195 and ERR1022349.contigs.RAST.CDS.2208
   MetaNetX MNXR69067

43. palmitoyl-1-acylglycerol-3-phosphate O-acyltransferase, EC 2.3.1.51
   1-hexadecanoyl-sn-glycerol 3-phosphate + Palmitoyl-CoA (n-C16:0CoA) -> CoA + 1,2-dihexadecanoyl-sn-glycerol 3-phosphate  (cytosol)
   Genes: ERR1022349.contigs.RAST.CDS.949
   MetaNetX MNXR94332

44. CDP-diacylglycerol synthetase (n-C16:0), EC 2.7.7.41
   CTP + H+ + 1,2-dihexadecanoyl-sn-glycerol 3-phosphate -> CDP-1,2-dihexadecanoylglycerol + Diphosphate  (cytosol)
   Genes: ERR1022349.contigs.RAST.CDS.1003
   MetaNetX MNXR82153

45. Phosphatidylglycerol synthase (n-C16:0), EC 2.7.8.5
   CDP-1,2-dihexadecanoylglycerol + Glycerol 3-phosphate -> CMP + H+ + Phosphatidylglycerophosphate (dihexadecanoyl, n-C16:0)  (cytosol)
   Genes: ERR1022349.contigs.RAST.CDS.2816
   MetaNetX MNXR69695

46. phosphatidylglycerol phosphate phosphatase (n-C16:0), EC 3.1.3.27
   H2O + Phosphatidylglycerophosphate (dihexadecanoyl, n-C16:0) -> Phosphatidylglycerol (dihexadecanoyl, n-C16:0) + phosphate  (cytosol)
   Genes: ERR1022349.contigs.RAST.CDS.2379
   MetaNetX MNXR69683

47. 1-hexadecanoyl-sn-glycerol 3-phosphate O-acyltransferase (n-C16:0), EC 2.3.1.51
   1-hexadecanoyl-sn-glycerol 3-phosphate + Palmitoyl-ACP (n-C16:0ACP) -> acyl carrier protein + 1,2-dihexadecanoyl-sn-glycerol 3-phosphate  (cytosol)
   Genes: ERR1022349.contigs.RAST.CDS.949
   MetaNetX MNXR81583

48. Lysophospholipase L1 (2-acylglycerophosphotidate, n-C16:0), EC 3.1.1.5
   1-hexadecanoyl-sn-glycerol 3-phosphate + H2O -> Glycerol 3-phosphate + H+ + Hexadecanoate (n-C16:0)  (cytosol)
   Genes: ERR1022349.contigs.RAST.CDS.1797 or ERR1022349.contigs.RAST.CDS.1561
   MetaNetX MNXR69334

49. glycerol-3-phosphate acyltransferase (C16:1), EC 2.3.1.15
   Glycerol 3-phosphate + cis-hexadec-9-enoyl-[acyl-carrier protein] (n-C16:1) -> 1-hexadec-9-enoyl-sn-glycerol 3-phosphate + acyl carrier protein  (cytosol)
   Genes: ERR1022349.contigs.RAST.CDS.2208 and ERR1022349.contigs.RAST.CDS.2195
   MetaNetX MNXR82925

50. 1-hexadec-7-enoyl-sn-glycerol 3-phosphate O-acyltransferase (n-C16:1), EC 2.3.1.51
   1-hexadec-9-enoyl-sn-glycerol 3-phosphate + cis-hexadec-9-enoyl-[acyl-carrier protein] (n-C16:1) -> acyl carrier protein + 1,2-dihexadec-9-enoyl-sn-glycerol 3-phosphate  (cytosol)
   Genes: ERR1022349.contigs.RAST.CDS.949
   MetaNetX MNXR81585

51. CDP-diacylglycerol synthetase (n-C16:1), EC 2.7.7.41
   CTP + H+ + 1,2-dihexadec-9-enoyl-sn-glycerol 3-phosphate -> CDP-1,2-dihexadec-9-enoylglycerol + Diphosphate  (cytosol)
   Genes: ERR1022349.contigs.RAST.CDS.1003
   MetaNetX MNXR68652

52. Phosphatidylglycerol synthase (n-C16:1), EC 2.7.8.5
   CDP-1,2-dihexadec-9-enoylglycerol + Glycerol 3-phosphate -> CMP + H+ + Phosphatidylglycerophosphate (dihexadec-9-enoyl, n-C16:1)  (cytosol)
   Genes: ERR1022349.contigs.RAST.CDS.2816
   MetaNetX MNXR69697

53. phosphatidylglycerol phosphate phosphatase (n-C16:1), EC 3.1.3.27
   H2O + Phosphatidylglycerophosphate (dihexadec-9-enoyl, n-C16:1) -> Phosphatidylglycerol (dihexadec-9-enoyl, n-C16:1) + phosphate  (cytosol)
   Genes: ERR1022349.contigs.RAST.CDS.2379
   MetaNetX MNXR69685

54. Lysophospholipase L1 (2-acylglycerophosphotidate, n-C16:1), EC 3.1.1.5
   1-hexadec-9-enoyl-sn-glycerol 3-phosphate + H2O -> Glycerol 3-phosphate + H+ + Hexadecenoate (n-C16:1)  (cytosol)
   Genes: ERR1022349.contigs.RAST.CDS.1797 or ERR1022349.contigs.RAST.CDS.1561
   MetaNetX MNXR80380

55. glycerol-3-phosphate acyltransferase (C18:0), EC 2.3.1.15
   Glycerol 3-phosphate + Octadecanoyl-ACP (n-C18:0ACP) -> 1-octadecanoyl-sn-glycerol 3-phosphate + acyl carrier protein  (cytosol)
   Genes: ERR1022349.contigs.RAST.CDS.2208 and ERR1022349.contigs.RAST.CDS.2195
   MetaNetX MNXR82926

56. stearoyl-1-acylglycerol-3-phosphate O-acyltransferase, EC 2.3.1.51
   1-octadecanoyl-sn-glycerol 3-phosphate + Stearoyl-CoA (n-C18:0CoA) -> CoA + 1,2-dioctadecanoyl-sn-glycerol 3-phosphate  (cytosol)
   Genes: ERR1022349.contigs.RAST.CDS.949
   MetaNetX MNXR94334

57. CDP-diacylglycerol synthetase (n-C18:0), EC 2.7.7.41
   CTP + H+ + 1,2-dioctadecanoyl-sn-glycerol 3-phosphate -> CDP-1,2-dioctadecanoylglycerol + Diphosphate  (cytosol)
   Genes: ERR1022349.contigs.RAST.CDS.1003
   MetaNetX MNXR82154

58. Phosphatidylglycerol synthase (n-C18:0), EC 2.7.8.5
   CDP-1,2-dioctadecanoylglycerol + Glycerol 3-phosphate -> CMP + H+ + Phosphatidylglycerophosphate (dioctadecanoyl, n-C18:0)  (cytosol)
   Genes: ERR1022349.contigs.RAST.CDS.2816
   MetaNetX MNXR69698

59. phosphatidylglycerol phosphate phosphatase (n-C18:0), EC 3.1.3.27
   H2O + Phosphatidylglycerophosphate (dioctadecanoyl, n-C18:0) -> Phosphatidylglycerol (dioctadecanoyl, n-C18:0) + phosphate  (cytosol)
   Genes: ERR1022349.contigs.RAST.CDS.2379
   MetaNetX MNXR69686

60. Phosphatidylserine syntase (n-C18:0), EC 2.7.8.8
   CDP-1,2-dioctadecanoylglycerol + L-serine -> CMP + H+ + phosphatidylserine (dioctadecanoyl, n-C18:0)  (cytosol)
   MetaNetX MNXR69817

61. Phosphatidylserine decarboxylase (n-C18:0), EC 4.1.1.65
   H+ + phosphatidylserine (dioctadecanoyl, n-C18:0) -> CO2 + phosphatidylethanolamine (dioctadecanoyl, n-C18:0)  (cytosol)
   MetaNetX MNXR69806

62. 1-octadecanoyl-sn-glycerol 3-phosphate O-acyltransferase (n-C18:0), EC 2.3.1.51
   1-octadecanoyl-sn-glycerol 3-phosphate + Octadecanoyl-ACP (n-C18:0ACP) -> acyl carrier protein + 1,2-dioctadecanoyl-sn-glycerol 3-phosphate  (cytosol)
   Genes: ERR1022349.contigs.RAST.CDS.949
   MetaNetX MNXR81586

63. Lysophospholipase L1 (2-acylglycerophosphotidate, n-C18:0), EC 3.1.1.5
   1-octadecanoyl-sn-glycerol 3-phosphate + H2O -> Glycerol 3-phosphate + H+ + octadecanoate (n-C18:0)  (cytosol)
   Genes: ERR1022349.contigs.RAST.CDS.1797 or ERR1022349.contigs.RAST.CDS.1561
   MetaNetX MNXR69336

64. glycerol-3-phosphate acyltransferase (C18:1), EC 2.3.1.15
   Glycerol 3-phosphate + cis-octadec-11-enoyl-[acyl-carrier protein] (n-C18:1) -> 1-octadec-11-enoyl-sn-glycerol 3-phosphate + acyl carrier protein  (cytosol)
   Genes: ERR1022349.contigs.RAST.CDS.2208 and ERR1022349.contigs.RAST.CDS.2195
   MetaNetX MNXR82928

65. 1-octadec-7-enoyl-sn-glycerol 3-phosphate O-acyltransferase (n-C18:1), EC 2.3.1.51
   1-octadec-11-enoyl-sn-glycerol 3-phosphate + cis-octadec-11-enoyl-[acyl-carrier protein] (n-C18:1) -> acyl carrier protein + 1,2-dioctadec-11-enoyl-sn-glycerol 3-phosphate  (cytosol)
   Genes: ERR1022349.contigs.RAST.CDS.949
   MetaNetX MNXR81588

66. CDP-diacylglycerol synthetase (n-C18:1), EC 2.7.7.41
   CTP + H+ + 1,2-dioctadec-11-enoyl-sn-glycerol 3-phosphate -> CDP-1,2-dioctadec-11-enoylglycerol + Diphosphate  (cytosol)
   Genes: ERR1022349.contigs.RAST.CDS.1003
   MetaNetX MNXR68654

67. Phosphatidylglycerol synthase (n-C18:1), EC 2.7.8.5
   CDP-1,2-dioctadec-11-enoylglycerol + Glycerol 3-phosphate -> CMP + H+ + Phosphatidylglycerophosphate (dioctadec-11-enoyl, n-C18:1)  (cytosol)
   Genes: ERR1022349.contigs.RAST.CDS.2816
   MetaNetX MNXR69699

68. phosphatidylglycerol phosphate phosphatase (n-C18:1), EC 3.1.3.27
   H2O + Phosphatidylglycerophosphate (dioctadec-11-enoyl, n-C18:1) -> Phosphatidylglycerol (dioctadec-11-enoyl, n-C18:1) + phosphate  (cytosol)
   Genes: ERR1022349.contigs.RAST.CDS.2379
   MetaNetX MNXR69687

69. Lysophospholipase L1 (2-acylglycerophosphotidate, n-C18:1), EC 3.1.1.5
   1-octadec-11-enoyl-sn-glycerol 3-phosphate + H2O -> Glycerol 3-phosphate + H+ + octadecenoate (n-C18:1)  (cytosol)
   Genes: ERR1022349.contigs.RAST.CDS.1797 or ERR1022349.contigs.RAST.CDS.1561
   MetaNetX MNXR69337

70. anteisopentadecanoyl-glycerol-3-phosphate O-acyltransferase, EC 2.3.1.15
   fa4coa,Anteiso-C15:0 CoA Anteisopentadecanoyl-CoA + Glycerol 3-phosphate + H+ -> 1-anteisopentadecanoyl-sn-glycerol 3-phosphate (12-methyl-tetradecanoyl, anteiso-C15) + CoA  (cytosol)
   Genes: ERR1022349.contigs.RAST.CDS.2195 and ERR1022349.contigs.RAST.CDS.2208
   MetaNetX MNXR28666

71. anteisopentadecanoyl-1-acylglycerol-3-phosphate O-acyltransferase, EC 2.3.1.51
   1-anteisopentadecanoyl-sn-glycerol 3-phosphate (12-methyl-tetradecanoyl, anteiso-C15) + fa4coa,Anteiso-C15:0 CoA Anteisopentadecanoyl-CoA -> CoA + H+ + 1,2-dianteisopentadecanoyl-sn-glycerol 3-phosphate (12-methyl-tetradecanoyl, anteiso-C15)  (cytosol)
   Genes: ERR1022349.contigs.RAST.CDS.949
   MetaNetX MNXR28675

72. anteisopentadecanoyl-phosphatidate cytidylyltransferase, EC 2.7.7.41
   CTP + H+ + 1,2-dianteisopentadecanoyl-sn-glycerol 3-phosphate (12-methyl-tetradecanoyl, anteiso-C15) -> CDP-1,2-dianteisopentadecanoylglycerol (12-methyl-tetradecanoyl, anteiso-C15) + Diphosphate  (cytosol)
   Genes: ERR1022349.contigs.RAST.CDS.1003
   MetaNetX MNXR80505

73. anteisopentadecanoyl-CDPdiacylglycerolsn-glycerol-3-phosphate 3-phosphatidyltransferase, EC 2.7.8.5
   CDP-1,2-dianteisopentadecanoylglycerol (12-methyl-tetradecanoyl, anteiso-C15) + Glycerol 3-phosphate -> CMP + H+ + Phosphatidylglycerophosphate (12-methyl-tetradecanoyl, anteiso-C15)  (cytosol)
   Genes: ERR1022349.contigs.RAST.CDS.2816
   MetaNetX MNXR28720

74. anteisopentadecanoyl-Phosphatidylglycerophosphate phosphohydrolase, EC 3.1.3.27
   H2O + Phosphatidylglycerophosphate (12-methyl-tetradecanoyl, anteiso-C15) -> Phosphatidylglycerol (12-methyl-tetradecanoyl, anteiso-C15) + phosphate  (cytosol)
   Genes: ERR1022349.contigs.RAST.CDS.2379
   MetaNetX MNXR28726

75. anteisoheptadecanoyl-glycerol-3-phosphate O-acyltransferase, EC 2.3.1.15
   fa12coa,Anteiso-C17:0 CoA Anteisoheptadecanoyl-CoA + Glycerol 3-phosphate -> 1-anteisoheptadecanoyl-sn-glycerol 3-phosphate (14-methyl-hexadecanoyl, anteiso-C17) + CoA  (cytosol)
   Genes: ERR1022349.contigs.RAST.CDS.2195 and ERR1022349.contigs.RAST.CDS.2208
   MetaNetX MNXR28663

76. anteisoheptadecanoyl-1-acylglycerol-3-phosphate O-acyltransferase, EC 2.3.1.51
   1-anteisoheptadecanoyl-sn-glycerol 3-phosphate (14-methyl-hexadecanoyl, anteiso-C17) + fa12coa,Anteiso-C17:0 CoA Anteisoheptadecanoyl-CoA -> CoA + 1,2-dianteisoheptadecanoyl-sn-glycerol 3-phosphate (14-methyl-hexadecanoyl, anteiso-C17)  (cytosol)
   Genes: ERR1022349.contigs.RAST.CDS.949
   MetaNetX MNXR28671